Protein lipoylation via endogenous pathway in Colletotrichum fioriniae PJ7

Class: Protein modification. Proteins placed by automatic annotation (unreviewed entries).

Sub-pathway: protein N(6)-(lipoyl)lysine from octanoyl-[acyl-carrier-protein]
Step 2 of 2: lipoyl synthase (EC 2.8.1.8). Genes: CFIO01_01486 (A0A010RZQ2)
  [[Fe-S] cluster scaffold protein carrying a second [4Fe-4S](2+) cluster] + N(6)-octanoyl-L-lysyl-[protein] + 2 oxidized [2Fe-2S]-[ferredoxin] + 2 S-adenosyl-L-methionine + 4 H(+) = [[Fe-S] cluster scaffold protein] + N(6)-[(R)-dihydrolipoyl]-L-lysyl-[protein] + 4 Fe(3+) + 2 hydrogen sulfide + 2 5'-deoxyadenosine + 2 L-methionine + 2 reduced [2Fe-2S]-[ferredoxin] [RHEA:16585]
